# Protein biosynthesis > organelle machinery > mitochondrial ribosome biogenesis > mitochondrial tRNA import system

Organism: Spirodela polyrhiza
Source: MapMan bin assignment (MapMan store resource 545)

Protein biosynthesis > organelle machinery > mitochondrial ribosome biogenesis > mitochondrial tRNA import system > import factor (TRIC) (2):
spipo20g0007800 spipo7g0069100

Identifier: 17.6.1.5
Parent bin: Protein biosynthesis > organelle machinery > mitochondrial ribosome biogenesis
Child terms with annotated genes: Protein biosynthesis > organelle machinery > mitochondrial ribosome biogenesis > mitochondrial tRNA import system > import factor (TRIC) (2)
